# Aminoacyl-tRNA biosynthesis - Pseudopodoces humilis (Tibetan ground-tit)
KEGG pathway phi00970
Organism: Pseudopodoces humilis (Tibetan ground-tit) (Eukaryotes > Animals > Birds > Passeriformes)
Derived from the reference map by orthology, which does not show that the pathway is active here.
Class: Genetic Information Processing > Translation

[Reactions]
* L-Tyrosine => L-Tyrosyl-tRNA(Tyr). ATP + L-Tyrosine + tRNA(Tyr) <=> AMP + Diphosphate + L-Tyrosyl-tRNA(Tyr) (R02918, EC 6.1.1.1). Catalysed by tyrosyl-tRNA synthetase: YARS1 (102100686), YARS2 (102109789).
* L-Alanine => L-Alanyl-tRNA. ATP + L-Alanine + tRNA(Ala) <=> AMP + Diphosphate + L-Alanyl-tRNA (R03038, EC 6.1.1.7). Catalysed by alanyl-tRNA synthetase: AARS2 (102101554), AARS1 (102110588).
* L-Arginine => L-Arginyl-tRNA(Arg). ATP + L-Arginine + tRNA(Arg) <=> AMP + Diphosphate + L-Arginyl-tRNA(Arg) (R03646, EC 6.1.1.19). Catalysed by arginyl-tRNA synthetase: RARS2 (102103591), RARS1 (102109474).
* L-Asparagine => L-Asparaginyl-tRNA(Asn). ATP + L-Asparagine + tRNA(Asn) <=> AMP + Diphosphate + L-Asparaginyl-tRNA(Asn) (R03648, EC 6.1.1.22). Catalysed by asparaginyl-tRNA synthetase: NARS2 (102100039), NARS1 (102112146).
* L-Asparaginyl-tRNA(Asn) => L-Aspartyl-tRNA(Asn). L-Asparaginyl-tRNA(Asn) + L-Glutamate + Orthophosphate + ADP <=> L-Aspartyl-tRNA(Asn) + L-Glutamine + ATP + H2O (R04212, EC 6.3.5.6). Catalysed by aspartyl-tRNA(Asn)/glutamyl-tRNA(Gln) amidotransferase subunit A: QRSL1 (102113420); aspartyl-tRNA(Asn)/glutamyl-tRNA(Gln) amidotransferase subunit B: GATB (102102548); aspartyl-tRNA(Asn)/glutamyl-tRNA(Gln) amidotransferase subunit C: GATC (102109963).
* L-Cysteine => L-Cysteinyl-tRNA(Cys). ATP + L-Cysteine + tRNA(Cys) <=> AMP + Diphosphate + L-Cysteinyl-tRNA(Cys) (R03650, EC 6.1.1.16). Catalysed by cysteinyl-tRNA synthetase: CARS1 (102108872), CARS2 (102111498).
* L-Glutamine => Glutaminyl-tRNA. ATP + L-Glutamine + tRNA(Gln) <=> AMP + Diphosphate + Glutaminyl-tRNA (R03652, EC 6.1.1.18). Catalysed by glutaminyl-tRNA synthetase: QARS1 (102104270).
* Glutaminyl-tRNA => L-Glutamyl-tRNA(Gln). Glutaminyl-tRNA + L-Glutamate + Orthophosphate + ADP <=> L-Glutamyl-tRNA(Gln) + L-Glutamine + ATP + H2O (R03905, EC 6.3.5.7). Catalysed by aspartyl-tRNA(Asn)/glutamyl-tRNA(Gln) amidotransferase subunit A: QRSL1; aspartyl-tRNA(Asn)/glutamyl-tRNA(Gln) amidotransferase subunit B: GATB; aspartyl-tRNA(Asn)/glutamyl-tRNA(Gln) amidotransferase subunit C: GATC.
* Glycine => Glycyl-tRNA(Gly). ATP + Glycine + tRNA(Gly) <=> AMP + Diphosphate + Glycyl-tRNA(Gly) (R03654, EC 6.1.1.14). Catalysed by glycyl-tRNA synthetase: GARS1 (102109974).
* L-Histidine => L-Histidyl-tRNA(His). ATP + L-Histidine + tRNA(His) <=> AMP + Diphosphate + L-Histidyl-tRNA(His) (R03655, EC 6.1.1.21). Catalysed by histidyl-tRNA synthetase: HARS1 (102105433), 102107602.
* L-Isoleucine => L-Isoleucyl-tRNA(Ile). ATP + L-Isoleucine + tRNA(Ile) <=> AMP + Diphosphate + L-Isoleucyl-tRNA(Ile) (R03656, EC 6.1.1.5). Catalysed by isoleucyl-tRNA synthetase: IARS1 (102106335), IARS2 (102113745).
* L-Leucine => L-Leucyl-tRNA. ATP + L-Leucine + tRNA(Leu) <=> AMP + Diphosphate + L-Leucyl-tRNA (R03657, EC 6.1.1.4). Catalysed by leucyl-tRNA synthetase: LARS1 (102106050), LARS2 (102108435).
* L-Lysine => L-Lysyl-tRNA. ATP + L-Lysine + tRNA(Lys) <=> AMP + Diphosphate + L-Lysyl-tRNA (R03658, EC 6.1.1.6). Catalysed by lysyl-tRNA synthetase, class II: KARS1 (102107635).
* L-Methionine => L-Methionyl-tRNA. ATP + L-Methionine + tRNA(Met) <=> AMP + Diphosphate + L-Methionyl-tRNA (R03659, EC 6.1.1.10). Catalysed by methionyl-tRNA synthetase: MARS1 (102105395), MARS2 (102106250).
* L-Methionyl-tRNA + 10-Formyltetrahydrofolate <=> Tetrahydrofolate + N-Formylmethionyl-tRNA (R03940, EC 2.1.2.9). Catalysed by methionyl-tRNA formyltransferase: MTFMT (102107892).
* L-Phenylalanine => L-Phenylalanyl-tRNA(Phe). ATP + L-Phenylalanine + tRNA(Phe) <=> AMP + Diphosphate + L-Phenylalanyl-tRNA(Phe) (R03660, EC 6.1.1.20). Catalysed by phenylalanyl-tRNA synthetase alpha chain: FARSA (102108369), FARS2 (102110027); phenylalanyl-tRNA synthetase beta chain: FARSB (102103323).
* L-Proline => L-Prolyl-tRNA(Pro). ATP + L-Proline + tRNA(Pro) <=> AMP + Diphosphate + L-Prolyl-tRNA(Pro) (R03661, EC 6.1.1.15). Catalysed by prolyl-tRNA synthetase: PARS2 (102114048); bifunctional glutamyl/prolyl-tRNA synthetase: EPRS1 (102114115).
* L-Serine => L-Seryl-tRNA(Ser). ATP + L-Serine + tRNA(Ser) <=> AMP + Diphosphate + L-Seryl-tRNA(Ser) (R03662, EC 6.1.1.11). Catalysed by seryl-tRNA synthetase: SARS2 (102101130), SARS1 (102106393).
* L-Threonine => L-Threonyl-tRNA(Thr). ATP + L-Threonine + tRNA(Thr) <=> AMP + Diphosphate + L-Threonyl-tRNA(Thr) (R03663, EC 6.1.1.3). Catalysed by threonyl-tRNA synthetase: TARS1 (102100872), TARS2 (102106465), TARS3 (102108868).
* L-Tryptophan => L-Tryptophanyl-tRNA(Trp). ATP + L-Tryptophan + tRNA(Trp) <=> AMP + Diphosphate + L-Tryptophanyl-tRNA(Trp) (R03664, EC 6.1.1.2). Catalysed by tryptophanyl-tRNA synthetase: WARS2 (102101897), WARS1 (102113669).
* L-Valine => L-Valyl-tRNA(Val). ATP + L-Valine + tRNA(Val) <=> AMP + Diphosphate + L-Valyl-tRNA(Val) (R03665, EC 6.1.1.9). Catalysed by valyl-tRNA synthetase: 102109213, VARS2 (102114761).
* L-Aspartate => L-Aspartyl-tRNA(Asp). tRNA(Asp) + L-Aspartate + ATP <=> L-Aspartyl-tRNA(Asp) + Diphosphate + AMP (R05577, EC 6.1.1.12). Catalysed by aspartyl-tRNA synthetase: DARS2 (102109314); aspartyl-tRNA synthetase: DARS1 (102099682).
* L-Glutamate => L-Glutamyl-tRNA(Glu). tRNA(Glu) + L-Glutamate + ATP <=> L-Glutamyl-tRNA(Glu) + Diphosphate + AMP (R05578, EC 6.1.1.17). Catalysed by glutamyl-tRNA synthetase: EARS2 (102113118); bifunctional glutamyl/prolyl-tRNA synthetase: EPRS1.
* L-Serine => L-Seryl-tRNA(Sec). ATP + L-Serine + tRNA(Sec) <=> AMP + Diphosphate + L-Seryl-tRNA(Sec) (R08218, EC 6.1.1.11). Catalysed by seryl-tRNA synthetase: SARS2, SARS1.
* L-Seryl-tRNA(Sec) => O-Phosphoseryl-tRNA(Sec). L-Seryl-tRNA(Sec) + ATP <=> O-Phosphoseryl-tRNA(Sec) + ADP (R08223, EC 2.7.1.164). Catalysed by O-phosphoseryl-tRNA(Sec) kinase: PSTK (102100740).
* O-Phosphoseryl-tRNA(Sec) => L-Selenocysteinyl-tRNA(Sec). O-Phosphoseryl-tRNA(Sec) + Selenophosphoric acid + H2O <=> L-Selenocysteinyl-tRNA(Sec) + 2 Orthophosphate (R08224, EC 2.9.1.2). Catalysed by O-phospho-L-seryl-tRNASec:L-selenocysteinyl-tRNA synthase: SEPSECS (102111984).

[Other genes on the map]
* KEH15_t04 (64988639): tRNA-Ile [K14227]
* KEH15_t07 (64988640): tRNA-Trp [K14235]
* KEH15_t12 (64988641): tRNA-Ser [K14233]
* KEH15_t14 (64988642): tRNA-Lys [K14229]
* KEH15_t15 (64988643): tRNA-Gly [K14225]
* KEH15_t16 (64988644): tRNA-Arg [K14219]
* KEH15_t17 (64988645): tRNA-His [K14226]
* KEH15_t20 (64988646): tRNA-Thr [K14234]
* KEH15_t22 (64988647): tRNA-Glu [K14224]
* KEH15_t02 (64988649): tRNA-Val [K14237]
* KEH15_t03 (64988651): tRNA-Leu [K14228]
* KEH15_t05 (64988652): tRNA-Gln [K14223]
* KEH15_t06 (64988653): tRNA-Met [K14230]
* KEH15_t08 (64988654): tRNA-Ala [K14218]
* KEH15_t09 (64988655): tRNA-Asn [K14220]
* KEH15_t10 (64988656): tRNA-Cys [K14222]
* KEH15_t11 (64988657): tRNA-Tyr [K14236]
* KEH15_t13 (64988658): tRNA-Asp [K14221]
* KEH15_t18 (64988659): tRNA-Ser [K14233]
* KEH15_t19 (64988660): tRNA-Leu [K14228]
* KEH15_t21 (64988661): tRNA-Pro [K14232]
* KEH15_t01 (64988662): tRNA-Phe [K14231]

[Compounds on the reference map, across all species]
L-Glutamate; Glycine; L-Alanine; L-Lysine; L-Aspartate; L-Arginine; L-Glutamine; L-Serine; L-Methionine; L-Tryptophan; L-Phenylalanine; L-Tyrosine; L-Cysteine; Tetrahydrofolate; L-Leucine; L-Histidine; L-Proline; L-Asparagine; L-Valine; L-Threonine; 10-Formyltetrahydrofolate; L-Isoleucine; L-Alanyl-tRNA; O-Phospho-L-serine; L-Lysyl-tRNA; L-Leucyl-tRNA; L-Arginyl-tRNA(Arg); Glutaminyl-tRNA; Glycyl-tRNA(Gly); L-Methionyl-tRNA; L-Seryl-tRNA(Ser); L-Valyl-tRNA(Val); L-Prolyl-tRNA(Pro); L-Tyrosyl-tRNA(Tyr); L-Aspartyl-tRNA(Asp); L-Glutamyl-tRNA(Glu); L-Histidyl-tRNA(His); L-Threonyl-tRNA(Thr); L-Cysteinyl-tRNA(Cys); L-Isoleucyl-tRNA(Ile); N-Formylmethionyl-tRNA; L-Asparaginyl-tRNA(Asn); L-Phenylalanyl-tRNA(Phe); L-Tryptophanyl-tRNA(Trp); L-Glutamyl-tRNA(Gln); L-Aspartyl-tRNA(Asn); L-Seryl-tRNA(Sec); L-Selenocysteinyl-tRNA(Sec); L-Pyrrolysine; O-Phosphoseryl-tRNA(Sec); O-Phosphoseryl-tRNA(Cys); L-Pyrrolysyl-tRNA(Pyl)

[Related pathways]
* Alanine, aspartate and glutamate metabolism; Glycine, serine and threonine metabolism; Cysteine and methionine metabolism; Valine, leucine and isoleucine biosynthesis; Arginine and proline metabolism; Histidine metabolism; Tryptophan metabolism; Phenylalanine, tyrosine and tryptophan biosynthesis
